Pathway: Various types of N-glycan biosynthesis - Cryptococcus deneoformans JEC21
KEGG pathway cne00513
Organism: Cryptococcus deneoformans JEC21 (Eukaryotes > Fungi > Basidiomycetes > Tremellomycetes)
The steps and any description are KEGG's general ones. This genome's genes are matched to them by orthology.
Class: Metabolism > Glycan biosynthesis and metabolism

[N-glycan biosynthesis, high-mannose type (module M00074, partly present)]
1. (Glc)2 (GlcNAc)2 (Man)9 (Asn)1 => (Glc)1 (GlcNAc)2 (Man)9 (Asn)1. H2O + G00171 <=> D-Glucose + G00010 (R05980, EC 3.2.1.207). Catalysed by mannosyl-oligosaccharide alpha-1,3-glucosidase: CNB05150.
2. (Glc)1 (GlcNAc)2 (Man)9 (Asn)1 => (GlcNAc)2 (Man)9 (Asn)1. H2O + G00010 <=> D-Glucose + G00011 (R05981, EC 3.2.1.207). Catalysed by mannosyl-oligosaccharide alpha-1,3-glucosidase: CNB05150.
3. (GlcNAc)2 (Man)9 (Asn)1 => (GlcNAc)2 (Man)8 (Asn)1. H2O + G00011 <=> D-Mannose + G10694 (R06722, EC 3.2.1.209). Catalysed by endoplasmic reticulum Man9GlcNAc2 1,2-alpha-mannosidase: CNE04550.
4. (GlcNAc)2 (Man)8 (Asn)1 => (GlcNAc)2 (Man)5 (Asn)1. G10694 + 3 H2O <=> G00012 + 3 D-Mannose (R12479, EC 3.2.1.113). Catalysed by mannosyl-oligosaccharide alpha-1,2-mannosidase: CNG03330.
5. (GlcNAc)2 (Man)5 (Asn)1 => (GlcNAc)2 (Man)9 (Asn)1. GDP-D-mannose + G10694 <=> GDP + G01813 (R08599, EC 2.4.1.232). Catalysed by alpha 1,6-mannosyltransferase: CNF01430, CNA07230, CND03380.

[Further reactions]
- (Glc)3 (GlcNAc)2 (Man)9 (PP-Dol)1 + Protein asparagine => Dolichyl diphosphate + (Glc)3 (GlcNAc)2 (Man)9 (Asn)1. Protein asparagine + G00008 <=> Dolichyl diphosphate + G00009 (R05976, EC 2.4.99.18). Catalysed by dolichyl-diphosphooligosaccharide---protein glycosyltransferase: CNI01850; dolichyl-diphosphooligosaccharide---protein glycosyltransferase subunit 1 (ribophorin I): CNJ01460; dolichyl-diphosphooligosaccharide---protein glycosyltransferase subunit 2 (ribophorin II): CNC04720; dolichyl-diphosphooligosaccharide---protein glycosyltransferase subunit DAD1/OST2: CNA04550; dolichyl-diphosphooligosaccharide---protein glycosyltransferase subunit 3/6: CNB05600; dolichyl-diphosphooligosaccharide---protein glycosyltransferase subunit DDOST/WBP1: CNJ01740.
- UDP-N-acetyl-D-glucosamine + N-Acetyl-D-glucosaminyldiphosphodolichol <=> UDP + N,N'-Chitobiosyldiphosphodolichol (R05970, EC 2.4.1.141). Catalysed by beta-1,4-N-acetylglucosaminyltransferase: CNB05490; beta-1,4-N-acetylglucosaminyltransferase: CNB01840.
- GDP-D-mannose + N,N'-Chitobiosyldiphosphodolichol <=> GDP + G00003 (R05972, EC 2.4.1.142). Catalysed by beta-1,4-mannosyltransferase: CNA06670.
- GDP-D-mannose + G00003 <=> GDP + G00004 (R05973, EC 2.4.1.132). Catalysed by alpha-1,3/alpha-1,6-mannosyltransferase: CND00660.
- G00005 + GDP-D-mannose <=> G10526 + GDP (R06127, EC 2.4.1.131). Catalysed by alpha-1,2-mannosyltransferase: CNJ00210.
- G10526 + GDP-D-mannose <=> G00006 + GDP (R06128, EC 2.4.1.131). Catalysed by alpha-1,2-mannosyltransferase: CNJ00210.
- GDP-D-mannose + G00004 <=> GDP + G00005 (R06238, EC 2.4.1.257). Catalysed by alpha-1,3/alpha-1,6-mannosyltransferase: CND00660.
- Dolichyl phosphate D-mannose + G00006 <=> Dolichyl phosphate + G10595 (R06258, EC 2.4.1.258). Catalysed by alpha-1,3-mannosyltransferase: CNL04800.
- Dolichyl phosphate D-mannose + G10596 <=> Dolichyl phosphate + G10597 (R06260, EC 2.4.1.260). Catalysed by alpha-1,6-mannosyltransferase: CNC03430.
- Dolichyl phosphate D-mannose + G10597 <=> Dolichyl phosphate + G00007 (R06261, EC 2.4.1.261). Catalysed by alpha-1,2-mannosyltransferase: CNF00920.

[Interactions and regulation (reference wiring, genes placed by orthology)]
- CNE04550 [MAN1B] is linked to CNG03330 [MAN1A_C] (relation type not given).

[Other genes on the map]
- CNB00170: expressed protein [K05535; EC 2.4.1.-]
- CND00120: expressed protein [K05535; EC 2.4.1.-]
- CNF03620: Beta-hexosaminidase precursor, putative [K12373; EC 3.2.1.52]

[Modules complete in this genome]
- N-glycosylation by oligosaccharyltransferase (M00072)
